Tryptophan metabolism - Perognathus longimembris pacificus (Pacific pocket mouse)
KEGG pathway plop00380
Organism: Perognathus longimembris pacificus (Pacific pocket mouse) (Eukaryotes > Animals > Mammals > Rodents)
The steps and any description are KEGG's general ones. This genome's genes are matched to them by orthology.
Class: Metabolism > Amino acid metabolism

Tryptophan metabolism, tryptophan => kynurenine => 2-aminomuconate (module M00038, complete in this genome)
Step 1: L-Tryptophan => L-Formylkynurenine. L-Tryptophan + Oxygen <=> L-Formylkynurenine (R00678, EC 1.13.11.11, 1.13.11.52). Catalysed by tryptophan 2,3-dioxygenase: Tdo2 (125364493); indoleamine 2,3-dioxygenase: Ido2 (125339452), Ido1 (125339609).
Step 2: L-Formylkynurenine => L-Kynurenine. L-Formylkynurenine + H2O <=> Formate + L-Kynurenine (R01959, EC 3.5.1.9). Catalysed by arylformamidase: Afmid (125365366).
Step 3: L-Kynurenine => 3-Hydroxy-L-kynurenine. L-Kynurenine + Oxygen + NADPH + H+ <=> 3-Hydroxy-L-kynurenine + NADP+ + H2O (R01960, EC 1.14.13.9). Catalysed by kynurenine 3-monooxygenase: Kmo (125360087).
Step 4: 3-Hydroxy-L-kynurenine => 3-Hydroxyanthranilate. 3-Hydroxy-L-kynurenine + H2O <=> 3-Hydroxyanthranilate + L-Alanine (R02668, EC 3.7.1.3). Catalysed by kynureninase: Kynu (125350712).
Step 5: 3-Hydroxyanthranilate => 2-Amino-3-carboxymuconate semialdehyde. 3-Hydroxyanthranilate + Oxygen <=> 2-Amino-3-carboxymuconate semialdehyde (R02665, EC 1.13.11.6). Catalysed by 3-hydroxyanthranilate 3,4-dioxygenase: Haao (125356509).
Step 6: 2-Amino-3-carboxymuconate semialdehyde => 2-Aminomuconate semialdehyde. 2-Amino-3-carboxymuconate semialdehyde <=> 2-Aminomuconate semialdehyde + CO2 (R04323, EC 4.1.1.45). Catalysed by aminocarboxymuconate-semialdehyde decarboxylase: Acmsd (125350746).
Step 7: 2-Aminomuconate semialdehyde => 2-Aminomuconate. 2-Aminomuconate semialdehyde + NAD+ + H2O <=> 2-Aminomuconate + H+ + NADH (R03889, EC 1.2.1.32). Catalysed by aminomuconate-semialdehyde dehydrogenase: Aldh8a1 (125357306).

Melatonin biosynthesis, animals, tryptophan => serotonin => melatonin (module M00037, complete in this genome)
Step 1: L-Tryptophan => 5-Hydroxy-L-tryptophan. Tetrahydrobiopterin + L-Tryptophan + Oxygen <=> 5-Hydroxy-L-tryptophan + Dihydrobiopterin + H2O (R01814, EC 1.14.16.4). Catalysed by tryptophan 5-monooxygenase: Tph2 (125354051), Tph1 (125361447).
Step 2: 5-Hydroxy-L-tryptophan => Serotonin. 5-Hydroxy-L-tryptophan <=> Serotonin + CO2 (R02701, EC 4.1.1.28). Catalysed by aromatic-L-amino-acid/L-tryptophan decarboxylase: Ddc (125346752).
Step 3: Serotonin => N-Acetylserotonin. Acetyl-CoA + Serotonin <=> CoA + N-Acetylserotonin (R02911, EC 2.3.1.87). Catalysed by arylalkylamine N-acetyltransferase: Aanat (125365967).
Step 4: N-Acetylserotonin => Melatonin. S-Adenosyl-L-methionine + N-Acetylserotonin <=> S-Adenosyl-L-homocysteine + Melatonin (R03130, EC 2.1.1.4). Catalysed by acetylserotonin O-methyltransferase: Asmt (125345394).

Further reactions
* L-Tryptophan => Tryptamine. L-Tryptophan <=> Tryptamine + CO2 (R00685, EC 4.1.1.105, 4.1.1.28). Catalysed by aromatic-L-amino-acid/L-tryptophan decarboxylase: Ddc.
* 3-Hydroxyanthranilate => Cinnavalininate. 2 3-Hydroxyanthranilate + 4 Oxygen <=> Cinnavalininate + 2 Superoxide + 2 Hydrogen peroxide + 2 H+ (R02670, EC 1.11.1.6). Catalysed by catalase: Cat (125362305).
* Indole-3-acetaldehyde => Indole-3-acetate. Indole-3-acetaldehyde + NAD+ + H2O <=> Indole-3-acetate + NADH + H+ (R02678, EC 1.2.1.3). Catalysed by aldehyde dehydrogenase (NAD+): Aldh16a1 (125339046), Aldh2 (125349114), Aldh1b1 (125356095), Aldh3a2 (125366155); aldehyde dehydrogenase family 9 member A1: Aldh9a1 (125360268); aldehyde dehydrogenase family 7 member A1: Aldh7a1 (125359006).
* L-Tryptophan => Indolepyruvate. L-Tryptophan + H2O + Oxygen <=> Indolepyruvate + Ammonia + Hydrogen peroxide (R00677, EC 1.4.3.2). Catalysed by L-amino-acid oxidase: 125355664, 125359440, Il4i1 (125368104).
* L-Formylkynurenine => Formylanthranilate. L-Formylkynurenine + H2O <=> Formylanthranilate + L-Alanine (R03936, EC 3.7.1.3). Catalysed by kynureninase: Kynu.
* Formylanthranilate => Anthranilate. Formylanthranilate + H2O <=> Formate + Anthranilate (R00988, EC 3.5.1.9). Catalysed by arylformamidase: Afmid.
* L-Kynurenine => Anthranilate. L-Kynurenine + H2O <=> Anthranilate + L-Alanine (R00987, EC 3.7.1.3). Catalysed by kynureninase: Kynu.
* L-Kynurenine => 4-(2-Aminophenyl)-2,4-dioxobutanoate. L-Kynurenine + 2-Oxoglutarate <=> 4-(2-Aminophenyl)-2,4-dioxobutanoate + L-Glutamate (R01956, EC 2.6.1.7). Catalysed by kynurenine---oxoglutarate transaminase / cysteine-S-conjugate beta-lyase / glutamine---phenylpyruvate transaminase: Kyat1 (125349996), Kyat3 (125355376); kynurenine/2-aminoadipate aminotransferase: Aadat (125339455).
* 3-Hydroxy-L-kynurenine => 4-(2-Amino-3-hydroxyphenyl)-2,4-dioxobutanoate. 3-Hydroxy-L-kynurenine + 2-Oxoglutarate <=> 4-(2-Amino-3-hydroxyphenyl)-2,4-dioxobutanoate + L-Glutamate (R04171, EC 2.6.1.7). Catalysed by kynurenine---oxoglutarate transaminase / cysteine-S-conjugate beta-lyase / glutamine---phenylpyruvate transaminase: Kyat1, Kyat3; kynurenine/2-aminoadipate aminotransferase: Aadat.
* 3-Hydroxykynurenamine => 4,8-Dihydroxyquinoline. 3-Hydroxykynurenamine + Oxygen <=> 4,8-Dihydroxyquinoline + Ammonia + Hydrogen peroxide (R04907, EC 1.4.3.4). Catalysed by monoamine oxidase: 125343382, Maob (125343918).
* 2-Oxoadipate => Glutaryl-CoA. 2-Oxoadipate + CoA + NAD+ <=> Glutaryl-CoA + CO2 + NADH + H+ (R01933, EC 1.2.1.-). Catalysed by dihydrolipoyl dehydrogenase: Dld (125346880); 2-oxoglutarate dehydrogenase E2 component (dihydrolipoamide succinyltransferase): Dlst (125362881); 2-oxoadipate dehydrogenase E1 component: Dhtkd1 (125366826).
* Glutaryl-CoA => Crotonoyl-CoA. Glutaryl-CoA + Electron-transferring flavoprotein <=> Crotonoyl-CoA + Reduced electron-transferring flavoprotein + CO2 (R02488, EC 1.3.8.6). Catalysed by glutaryl-CoA dehydrogenase: Gcdh (125348826).
* Crotonoyl-CoA => (S)-3-Hydroxybutanoyl-CoA. (S)-3-Hydroxybutanoyl-CoA <=> Crotonoyl-CoA + H2O (R03026, EC 4.2.1.17). Catalysed by enoyl-CoA hydratase: Echs1 (125345923); enoyl-CoA hydratase / 3-hydroxyacyl-CoA dehydrogenase / 3,2-trans-enoyl-CoA isomerase: 125351917; enoyl-CoA hydratase / long-chain 3-hydroxyacyl-CoA dehydrogenase: Hadha (125356661).
* (S)-3-Hydroxybutanoyl-CoA => Acetoacetyl-CoA. (S)-3-Hydroxybutanoyl-CoA + NAD+ <=> Acetoacetyl-CoA + NADH + H+ (R01975, EC 1.1.1.35). Catalysed by 3-hydroxyacyl-CoA dehydrogenase: Hadh (125341375); enoyl-CoA hydratase / 3-hydroxyacyl-CoA dehydrogenase / 3,2-trans-enoyl-CoA isomerase: 125351917.
* Acetoacetyl-CoA => Acetyl-CoA. 2 Acetyl-CoA <=> CoA + Acetoacetyl-CoA (R00238, EC 2.3.1.9). Catalysed by acetyl-CoA C-acetyltransferase: Acat1 (125349553), 125357459, 125357460.
* 5-Hydroxy-L-tryptophan => 5-Hydroxy-N-formylkynurenine. 5-Hydroxy-L-tryptophan + Oxygen <=> 5-Hydroxy-N-formylkynurenine (R02702, EC 1.13.11.52). Catalysed by indoleamine 2,3-dioxygenase: Ido2, Ido1.
* 5-Hydroxy-N-formylkynurenine => 5-Hydroxykynurenine. 5-Hydroxy-N-formylkynurenine + H2O <=> 5-Hydroxykynurenine + Formate (R04911, EC 3.5.1.9). Catalysed by arylformamidase: Afmid.
* 5-Hydroxykynurenine => 5-Hydroxykynurenamine. 5-Hydroxykynurenamine + CO2 <=> 5-Hydroxykynurenine (R04909, EC 4.1.1.28). Catalysed by aromatic-L-amino-acid/L-tryptophan decarboxylase: Ddc.
* 5-Hydroxykynurenamine => 4,6-Dihydroxyquinoline. 5-Hydroxykynurenamine + H2O + Oxygen <=> 4,6-Dihydroxyquinoline + Ammonia + Hydrogen peroxide + H2O (R04908, EC 1.4.3.4). Catalysed by monoamine oxidase: 125343382, Maob.
* Serotonin => 5-Hydroxyindoleacetaldehyde. Serotonin + H2O + Oxygen <=> 5-Hydroxyindoleacetaldehyde + Ammonia + Hydrogen peroxide (R02908, EC 1.4.3.4). Catalysed by monoamine oxidase: 125343382, Maob.
* 5-Hydroxyindoleacetaldehyde => 5-Hydroxyindoleacetate. 5-Hydroxyindoleacetaldehyde + NAD+ + H2O <=> 5-Hydroxyindoleacetate + H+ + NADH (R04903, EC 1.2.1.3). Catalysed by aldehyde dehydrogenase (NAD+): Aldh16a1, Aldh2, Aldh1b1, Aldh3a2; aldehyde dehydrogenase family 9 member A1: Aldh9a1; aldehyde dehydrogenase family 7 member A1: Aldh7a1.
* 5-Hydroxyindoleacetate => 5-Methoxyindoleacetate. S-Adenosyl-L-methionine + 5-Hydroxyindoleacetate <=> S-Adenosyl-L-homocysteine + 5-Methoxyindoleacetate (R04905, EC 2.1.1.4). Catalysed by acetylserotonin O-methyltransferase: Asmt.
* 5-Hydroxyindoleacetaldehyde => 5-Hydroxyindoleacetate. 5-Hydroxyindoleacetaldehyde + Oxygen + H2O <=> 5-Hydroxyindoleacetate + Hydrogen peroxide (R04904, EC 1.2.3.1). Catalysed by aldehyde oxidase: 125349936, 125350417, 125350418.
* Serotonin => Formyl-5-hydroxykynurenamine. Serotonin + Oxygen <=> Formyl-5-hydroxykynurenamine (R02909, EC 1.13.11.52). Catalysed by indoleamine 2,3-dioxygenase: Ido2, Ido1.
* Melatonin => Formyl-N-acetyl-5-methoxykynurenamine. Melatonin + Oxygen <=> Formyl-N-acetyl-5-methoxykynurenamine (R03628, EC 1.13.11.52). Catalysed by indoleamine 2,3-dioxygenase: Ido2, Ido1.
* Melatonin => 6-Hydroxymelatonin. Melatonin + [Reduced NADPH---hemoprotein reductase] + Oxygen <=> 6-Hydroxymelatonin + [Oxidized NADPH---hemoprotein reductase] + H2O (R03629, EC 1.14.14.1). Catalysed by cytochrome P450 family 1 subfamily A2: 125368231; cytochrome P450 family 1 subfamily B1: 125356549.
* Tryptamine => Indole-3-acetaldehyde. Tryptamine + H2O + Oxygen <=> Indole-3-acetaldehyde + Ammonia + Hydrogen peroxide (R02173, EC 1.4.3.22, 1.4.3.4). Catalysed by monoamine oxidase: 125343382, Maob; diamine oxidase: Aoc1 (125345903).

Modules complete in this genome
* Melatonin biosynthesis, animals, tryptophan => serotonin => melatonin (M00037)
* Tryptophan metabolism, tryptophan => kynurenine => 2-aminomuconate (M00038)
* NAD biosynthesis, tryptophan => quinolinate => NAD (M00912)
